Menaquinone biosynthesis in Natronorubrum texcoconense

Class: Quinol/quinone metabolism. Proteins placed by automatic annotation (unreviewed entries).

Sub-pathway: menaquinol from 1,4-dihydroxy-2-naphthoate
Step 1 of 2: 1,4-dihydroxy-2-naphthoate polyprenyltransferase (EC 2.5.1.74). Genes: menA (SAMN04515672_2437, A0A1G8ZTI1)
  an all-trans-polyprenyl diphosphate + 1,4-dihydroxy-2-naphthoate + H(+) = a 2-demethylmenaquinol + CO2 + diphosphate [RHEA:26478]

Not placed at a step:
Member: o-succinylbenzoate synthase (EC 4.2.1.113). Genes: menC (SAMN04515672_2438, A0A1G8ZUY3)
  (1R,6R)-6-hydroxy-2-succinyl-cyclohexa-2,4-diene-1-carboxylate = 2-succinylbenzoate + H2O [RHEA:10196]
Member: 2-succinyl-5-enolpyruvyl-6-hydroxy-3-cyclohexene-1-carboxylic-acid synthase (EC 2.2.1.9). Genes: menD (SAMN04515672_2420, A0A1G8ZQR2)
  isochorismate + 2-oxoglutarate + H(+) = 5-enolpyruvoyl-6-hydroxy-2-succinyl-cyclohex-3-ene-1-carboxylate + CO2 [RHEA:25593]
Member: 1,4-dihydroxy-2-naphthoyl-CoA synthase (EC 4.1.3.36). Genes: menB (SAMN04515672_2433, A0A1G8ZTX4)
  2-succinylbenzoyl-CoA + H(+) = 1,4-dihydroxy-2-naphthoyl-CoA + H2O [RHEA:26562]
